# Degradation of flavonoids - Cellulophaga algicola
KEGG pathway cao00946
Organism: Cellulophaga algicola (Prokaryotes > Bacteria > Bacteroidota > Cellulophaga)
Derived from the reference map by orthology, which does not show that the pathway is active here.
Class: Metabolism > Biosynthesis of other secondary metabolites

Flavonoids are polyphenolic compounds with the C6-C3-C6 skeleton structure. Natural flavonoids, including their O-glycoside and C-glycoside forms, are synthesized as plant secondary metabolites and thus ubiquitously found in foods of plant origin. Because of the potential health benefits of dietary flavonoids, there has been much interest in characterizing the involvement of gut microbiome and identifying key metabolites and their interactions. For example, equol metabolized from soy products is known to have estrogenic activity.

Reactions:
Daidzin => Daidzein. Daidzin + H2O <=> Daidzein + beta-D-Glucose (R13051, EC 3.2.1.21). Catalysed by beta-glucosidase: Celal_0470, Celal_1802; beta-glucosidase: Celal_0791.
Genistin => Genistein. Genistin + H2O <=> Genistein + beta-D-Glucose (R13052, EC 3.2.1.21). Catalysed by beta-glucosidase: Celal_0470, Celal_1802; beta-glucosidase: Celal_0791.
Isoquercitrin => Quercetin. Isoquercitrin + H2O <=> Quercetin + beta-D-Glucose (R13065, EC 3.2.1.21). Catalysed by beta-glucosidase: Celal_0470, Celal_1802; beta-glucosidase: Celal_0791.
Naringenin 7-O-beta-D-glucoside => Naringenin. Naringenin 7-O-beta-D-glucoside + H2O <=> Naringenin + beta-D-Glucose (R13081, EC 3.2.1.21). Catalysed by beta-glucosidase: Celal_0470, Celal_1802; beta-glucosidase: Celal_0791.
